One subsystem of EMBL GEMs Niastella vici DJ57, a genome-scale metabolic model of Niastella vici DJ57: 13 reactions and 18 genes.
The model file names no subsystems; reactions are grouped by the subsystem or pathway that their identifiers have in BiGG, VMH, KEGG or MetaCyc, so a group may be only a fragment of its pathway.

- Cys-Gly + H2O -> L-Cysteine + Glycine in the cytosol. Alanyl aminopeptidase (cys-gly) (EC 3.4.13.18), encoded by WP_081146816.1 or WP_081154080.1.
- O-Acetyl-L-serine + Reduced thioredoxin + Thiosulfate <-> Acetate + L-Cysteine + H+ + Sulfite + Oxidized thioredoxin in the cytosol. Cysteine synthase  Thiosulfate (EC 2.5.1.47, 2.5.1.49, 4.2.99.8), encoded by WP_081152254.1.
- L-Cysteine + H2O -> Hydrogen sulfide + Ammonium + Pyruvate in the cytosol. Cysteine Desulfhydrase (EC 4.4.1.8), encoded by WP_081147715.1 or WP_081147935.1 or WP_081149860.1.
- O-Acetyl-L-serine + Hydrogen sulfide -> Acetate + L-Cysteine + H+ in the cytosol. Cysteine synthase (EC 2.5.1.65), encoded by WP_081147683.1 or WP_081150678.1 or WP_081152254.1.
- L-Cysteine -> L-Alanine + Sulfur in the cytosol. Cysteine desulfurase, encoded by WP_081146816.1.
- 2-Oxoglutarate + L-Cysteine <-> L-Glutamate + Mercaptopyruvate in the cytosol. Cysteine transaminase (EC 2.6.1.3), encoded by WP_081147849.1.
- O-Acetyl-L-serine + Hydrogen sulfide -> Acetate + L-Cysteine in the cytosol. Cysteine synthase (EC 2.5.1.47, 2.5.1.65), encoded by WP_081152254.1.
- ATP + GTP + H2O + Sulfate -> Adenosine 5'-phosphosulfate + GDP + Phosphate + Diphosphate in the cytosol. Sulfate adenyltransferase (EC 2.7.7.4), encoded by WP_081150135.1 or (WP_081150994.1 and WP_081150996.1).
- Adenosine 5'-phosphosulfate + ATP -> ADP + H+ + 3'-Phosphoadenylyl sulfate in the cytosol. Adenylyl-sulfate kinase (EC 2.7.1.25), encoded by WP_081144605.1 or WP_081148124.1 or (WP_081150994.1 and WP_081150996.1).
- 3'-Phosphoadenylyl sulfate + Reduced thioredoxin -> 2 H+ + Adenosine 3',5'-bisphosphate + Sulfite + Oxidized thioredoxin in the cytosol. Phosphoadenylyl-sulfate reductase (thioredoxin) (EC 1.8.4.8), encoded by WP_081154738.1.
- H2O + Adenosine 3',5'-bisphosphate -> AMP + Phosphate in the cytosol. 3',5'-bisphosphate nucleotidase (EC 3.1.3.7), encoded by WP_081146938.1 or WP_081147486.1.
- Acetyl-CoA + L-Serine <-> O-Acetyl-L-serine + Coenzyme A in the cytosol. Serine O-acetyltransferase (EC 2.3.1.30), encoded by WP_081150998.1.
- O-Acetyl-L-serine + Thiosulfate -> Acetate + S-Sulfo-L-cysteine in the cytosol. O-acetyl-L-serine sulfhydrylase (EC 2.5.1.47), encoded by WP_081150678.1 or WP_081152254.1.

Genes: WP_081144605.1, WP_081148124.1, WP_081150994.1, WP_081150996.1, WP_081152254.1, WP_081146816.1, WP_081154080.1, WP_081146938.1, WP_081147486.1, WP_081147715.1, WP_081147935.1, WP_081149860.1, WP_081147683.1, WP_081150678.1, WP_081147849.1, WP_081154738.1, WP_081150135.1, WP_081150998.1

Subsystem: Cysteine Metabolism